NAD biosynthesis in Pseudoclavibacter Marseille-Q3772

Genome GCF_916618895.1 (Actinomycetota); 4 of 9 orthologous groups present.

- PncB, Nicotinate phosphoribosyltransferase (COG1488; EC 6.3.4.21): LG370_RS00830 (WP_225750954.1, 449 aa)
- NadD, Nicotinate mononucleotide adenylyltransferase (COG1057; EC 2.7.7.18): LG370_RS03740 (WP_225751479.1, 209 aa)
- NadE, NAD+ synthase (COG0171; EC 6.3.1.5): LG370_RS04190 (WP_225751558.1, 273 aa)
- PncC, Nicotinamide mononucleotide deamidase (COG1546; EC 3.5.1.42): LG370_RS03235 (WP_225751387.1, 231 aa)
Not found in this genome: NadB (COG0029), NadA (COG0379), NadC (COG0157), NadR (COG1056), NadR3 (COG3172)
